A KEGG organism pathway
Organism: Ilyobacter polytropus (Prokaryotes > Bacteria > Fusobacteriota > Ilyobacter)
The steps and any description are KEGG's general ones. This genome's genes are matched to them by orthology.

## Reaction sequence 1 (genes listed for only part of it)
Step 1: L-Aspartate => 4-Phospho-L-aspartate. ATP + L-Aspartate <=> ADP + 4-Phospho-L-aspartate (R00480, EC 2.7.2.4). Catalysed by aspartate kinase: Ilyop_0667, Ilyop_0942, Ilyop_2426, Ilyop_2670.
Step 2: 4-Phospho-L-aspartate => L-Aspartate 4-semialdehyde. L-Aspartate 4-semialdehyde + Orthophosphate + NADP+ <=> 4-Phospho-L-aspartate + NADPH + H+ (R02291, EC 1.2.1.11). Catalysed by aspartate-semialdehyde dehydrogenase: Ilyop_0665, Ilyop_2668.
Step 3: L-Aspartate 4-semialdehyde => (2S,4S)-4-Hydroxy-2,3,4,5-tetrahydrodipicolinate. L-Aspartate 4-semialdehyde + Pyruvate <=> (2S,4S)-4-Hydroxy-2,3,4,5-tetrahydrodipicolinate + H2O (R10147, EC 4.3.3.7). Catalysed by 4-hydroxy-tetrahydrodipicolinate synthase: Ilyop_2667.
Step 4: (2S,4S)-4-Hydroxy-2,3,4,5-tetrahydrodipicolinate => 2,3,4,5-Tetrahydrodipicolinate. 2,3,4,5-Tetrahydrodipicolinate + NAD+ + H2O <=> (2S,4S)-4-Hydroxy-2,3,4,5-tetrahydrodipicolinate + NADH + H+ (R04198, EC 1.17.1.8). Catalysed by 4-hydroxy-tetrahydrodipicolinate reductase: Ilyop_2666. Alternatively: 2,3,4,5-Tetrahydrodipicolinate + NADP+ + H2O <=> (2S,4S)-4-Hydroxy-2,3,4,5-tetrahydrodipicolinate + NADPH + H+ (R04199, EC 1.17.1.8). Catalysed by 4-hydroxy-tetrahydrodipicolinate reductase: Ilyop_2666.
Step 5: 2,3,4,5-Tetrahydrodipicolinate => N-Acetyl-L-2-amino-6-oxopimelate. 2,3,4,5-Tetrahydrodipicolinate + Acetyl-CoA + H2O <=> N-Acetyl-L-2-amino-6-oxopimelate + CoA (R04364, EC 2.3.1.89). Catalysed by tetrahydrodipicolinate N-acetyltransferase: Ilyop_2665.
Step 6: N-Acetyl-L-2-amino-6-oxopimelate => N6-Acetyl-LL-2,6-diaminoheptanedioate. N6-Acetyl-LL-2,6-diaminoheptanedioate + 2-Oxoglutarate <=> N-Acetyl-L-2-amino-6-oxopimelate + L-Glutamate (R04467, EC 2.6.1.-). Catalysed by aminotransferase: Ilyop_2664.
Step 7: N6-Acetyl-LL-2,6-diaminoheptanedioate <=> LL-2,6-Diaminoheptanedioate. Reaction R02733. No gene is listed for this step.
Step 8: LL-2,6-Diaminoheptanedioate <=> meso-2,6-Diaminoheptanedioate (R02735, EC 5.1.1.7). Catalysed by diaminopimelate epimerase: Ilyop_2669.
Step 9: meso-2,6-Diaminoheptanedioate => L-Lysine. meso-2,6-Diaminoheptanedioate <=> L-Lysine + CO2 (R00451, EC 4.1.1.20). Catalysed by diaminopimelate decarboxylase: Ilyop_2671.

## Reaction sequence 2 (genes listed for only part of it)
Step 1: L-Aspartate => 4-Phospho-L-aspartate. Reaction R00480 (Ilyop_0667, Ilyop_0942, Ilyop_2426, Ilyop_2670), as in step 1 of reaction sequence 1.
Step 2: 4-Phospho-L-aspartate => L-Aspartate 4-semialdehyde. Reaction R02291 (Ilyop_0665, Ilyop_2668), as in step 2 of reaction sequence 1.
Step 3: L-Aspartate 4-semialdehyde => (2S,4S)-4-Hydroxy-2,3,4,5-tetrahydrodipicolinate. Reaction R10147 (Ilyop_2667), as in step 3 of reaction sequence 1.
Step 4: (2S,4S)-4-Hydroxy-2,3,4,5-tetrahydrodipicolinate => 2,3,4,5-Tetrahydrodipicolinate. Reaction R04198 (Ilyop_2666), as in step 4 of reaction sequence 1. Alternatively: Reaction R04199 (Ilyop_2666), as in step 4 of reaction sequence 1.
Step 5: 2,3,4,5-Tetrahydrodipicolinate => N-Succinyl-2-L-amino-6-oxoheptanedioate. Reaction R04365. No gene is listed for this step.
Step 6: N-Succinyl-2-L-amino-6-oxoheptanedioate <=> N-Succinyl-LL-2,6-diaminoheptanedioate. N-Succinyl-LL-2,6-diaminoheptanedioate + 2-Oxoglutarate <=> N-Succinyl-2-L-amino-6-oxoheptanedioate + L-Glutamate (R04475, EC 2.6.1.17). Catalysed by acetylornithine/N-succinyldiaminopimelate aminotransferase: Ilyop_2588.
Step 7: N-Succinyl-LL-2,6-diaminoheptanedioate => LL-2,6-Diaminoheptanedioate. N-Succinyl-LL-2,6-diaminoheptanedioate + H2O <=> Succinate + LL-2,6-Diaminoheptanedioate (R02734, EC 3.5.1.18). Catalysed by succinyl-diaminopimelate desuccinylase: Ilyop_0760.
Step 8: LL-2,6-Diaminoheptanedioate <=> meso-2,6-Diaminoheptanedioate. Reaction R02735 (Ilyop_2669), as in step 8 of reaction sequence 1.
Step 9: meso-2,6-Diaminoheptanedioate => L-Lysine. Reaction R00451 (Ilyop_2671), as in step 9 of reaction sequence 1.

## Further reactions
meso-2,6-Diaminoheptanedioate => UDP-N-acetylmuramoyl-L-alanyl-gamma-D-glutamyl-meso-2,6-diaminopimelate. ATP + UDP-N-acetylmuramoyl-L-alanyl-D-glutamate + meso-2,6-Diaminoheptanedioate <=> ADP + Orthophosphate + UDP-N-acetylmuramoyl-L-alanyl-gamma-D-glutamyl-meso-2,6-diaminopimelate (R02788, EC 6.3.2.13). Catalysed by UDP-N-acetylmuramoyl-L-alanyl-D-glutamate--2,6-diaminopimelate ligase: Ilyop_1544.
UDP-N-acetylmuramoyl-L-alanyl-gamma-D-glutamyl-meso-2,6-diaminopimelate => UDP-N-acetylmuramoyl-L-alanyl-D-glutamyl-6-carboxy-L-lysyl-D-alanyl-D-alanine. ATP + UDP-N-acetylmuramoyl-L-alanyl-gamma-D-glutamyl-meso-2,6-diaminopimelate + D-Alanyl-D-alanine <=> ADP + Orthophosphate + UDP-N-acetylmuramoyl-L-alanyl-D-glutamyl-6-carboxy-L-lysyl-D-alanyl-D-alanine (R04617, EC 6.3.2.10). Catalysed by UDP-N-acetylmuramoyl-tripeptide--D-alanyl-D-alanine ligase: Ilyop_1858.
L-Homoserine <=> L-Aspartate 4-semialdehyde. L-Homoserine + NAD+ <=> L-Aspartate 4-semialdehyde + NADH + H+ (R01773, EC 1.1.1.3). Catalysed by homoserine dehydrogenase: Ilyop_0666, Ilyop_1004.
L-Homoserine <=> L-Aspartate 4-semialdehyde. L-Homoserine + NADP+ <=> L-Aspartate 4-semialdehyde + NADPH + H+ (R01775, EC 1.1.1.3). Catalysed by homoserine dehydrogenase: Ilyop_0666, Ilyop_1004.

## Compounds on the reference map, across all species
Acetyl-CoA; 2-Oxoglutarate; L-Lysine; L-Aspartate; L-Homoserine; 2-Oxoadipate; L-Aspartate 4-semialdehyde; N6-(L-1,3-Dicarboxypropyl)-L-lysine; LL-2,6-Diaminoheptanedioate; meso-2,6-Diaminoheptanedioate; L-2-Aminoadipate; (R)-2-Hydroxybutane-1,2,4-tricarboxylate; 4-Phospho-L-aspartate; L-2-Amino-6-oxoheptanedioate; 2,3,4,5-Tetrahydrodipicolinate; (Z)-But-1-ene-1,2,4-tricarboxylate; L-2-Aminoadipate 6-semialdehyde; N6-Acetyl-LL-2,6-diaminoheptanedioate; N-Succinyl-LL-2,6-diaminoheptanedioate; N-Succinyl-2-L-amino-6-oxoheptanedioate; UDP-N-acetylmuramoyl-L-alanyl-gamma-D-glutamyl-meso-2,6-diaminopimelate; UDP-N-acetylmuramoyl-L-alanyl-D-glutamyl-6-carboxy-L-lysyl-D-alanyl-D-alanine; alpha-Aminoadipoyl-S-acyl enzyme; N-Acetyl-L-2-amino-6-oxopimelate; L-2-Aminoadipate adenylate; Homoisocitrate; L-Pyrrolysine; LysW-gamma-L-alpha-aminoadipate; LysW-gamma-L-alpha-aminoadipyl 6-phosphate; LysW-gamma-L-alpha-aminoadipate 6-semialdehyde; LysW-gamma-L-lysine; (2S,4S)-4-Hydroxy-2,3,4,5-tetrahydrodipicolinate; (2R,3R)-3-Methylornithine; (2R,3R)-3-Methylornithinyl-N6-lysine; (2R,3R)-3-Methylglutamyl-5-semialdehyde-N6-lysine

This pathway is Lysine biosynthesis - Ilyobacter polytropus.
KEGG pathway ipo00300
Class: Metabolism > Amino acid metabolism

## Related pathways
Glycolysis / Gluconeogenesis; Citrate cycle (TCA cycle); Alanine, aspartate and glutamate metabolism; Glycine, serine and threonine metabolism; Lysine degradation; Peptidoglycan biosynthesis; Pyruvate metabolism
